UDP-alpha-D-glucuronate biosynthesis in Caballeronia concitans

Class: Nucleotide-sugar biosynthesis. Proteins placed by automatic annotation (unreviewed entries).

Sub-pathway: UDP-alpha-D-glucuronate from UDP-alpha-D-glucose
Step 1 of 1: UDP-glucose 6-dehydrogenase (EC 1.1.1.22). Genes: AWB72_03248 (A0A658QZ15)
  UDP-alpha-D-glucose + 2 NAD(+) + H2O = UDP-alpha-D-glucuronate + 2 NADH + 3 H(+) [RHEA:23596]
